5-methoxycarbonylmethyl-2-thiouridine-tRNA biosynthesis in Nesospiza acunhae

Class: tRNA modification. Proteins placed by automatic annotation (unreviewed entries).

Other members. Genes: Elp1 (NESACU_R05706, A0A7K7RNB6), Elp2 (NESACU_R14644, A0A7K7RT38), Elp6 (NESACU_R15310, A0A7K7S120), Urm1 (NESACU_R07018, A0A7K7S3J8)
